Organism: Cristinia sonorae. Proteins placed by automatic annotation (unreviewed entries).

Sub-pathway: myo-inositol from D-glucose 6-phosphate
Step 1 of 2: inositol-3-phosphate synthase (EC 5.5.1.4). Genes: BXZ70DRAFT_925835 (A0A8K0UT45)
  D-glucose 6-phosphate = 1D-myo-inositol 3-phosphate [RHEA:10716]
Step 2 of 2: inositol-phosphate phosphatase (EC 3.1.3.25). Genes: BXZ70DRAFT_941120 (A0A8K0ULZ6)
  a myo-inositol phosphate + H2O = myo-inositol + phosphate [RHEA:24056]

Pathway: myo-inositol biosynthesis (polyol metabolism) in Cristinia sonorae.
